# Citrate cycle (TCA cycle) - Haloferax denitrificans MBLA0123
KEGG pathway hdr00020
Organism: Haloferax denitrificans MBLA0123
Derived from the reference map by orthology, which does not show that the pathway is active here.
Only part of this genome's gene assignments is listed here.
Class: Metabolism > Carbohydrate metabolism

Reactions:
Enzyme N6-(dihydrolipoyl)lysine <=> Enzyme N6-(lipoyl)lysine. Enzyme N6-(dihydrolipoyl)lysine + NAD+ <=> Enzyme N6-(lipoyl)lysine + NADH + H+ (R07618, EC 1.8.1.4). Catalysed by dihydrolipoyl dehydrogenase: lpdA (ACOZ39_13820).
Succinyl-CoA <=> Succinate. ATP + Succinate + CoA <=> ADP + Orthophosphate + Succinyl-CoA (R00405, EC 6.2.1.5). Catalysed by succinyl-CoA synthetase alpha subunit: sucD (ACOZ39_10185); succinyl-CoA synthetase beta subunit: sucC (ACOZ39_10180).
